Glyoxylate and dicarboxylate metabolism in Massilia niastensis DSM 21313
Subsystem of EMBL GEMs Massilia niastensis DSM 21313, a genome-scale metabolic model of Massilia niastensis DSM 21313. It holds 3 reactions and 10 genes.
The model file names no subsystems; reactions are grouped by the subsystem or pathway that their identifiers have in BiGG, VMH, KEGG or MetaCyc, so a group may be only a fragment of its pathway.

reaction | equation | compartment | EC | gene rule | PMID
GLYCTO1: Glycolate oxidase | Glycolate + O2 => Glyoxylate + Hydrogen peroxide | cytosol | 1.1.3.15 | WP_020653671.1 or WP_020654169.1 or WP_020655724.1 or (WP_020656304.1 and WP_020656305.1 and WP_020656306.1) | -
GLXO1: Glyoxylate oxidase | Glyoxylate + H2O + NAD+ => 2 H+ + NADH + Oxalate | cytosol | - | WP_020652942.1 or WP_020656631.1 or WP_020656661.1 | -
GLYO1: Glycine oxidase | Glycine + H2O + O2 => Glyoxylate + Hydrogen peroxide + Ammonium | cytosol | 1.4.3.19, 1.4.3.3 | WP_020651451.1 | -

Genes: WP_020652942.1, WP_020656631.1, WP_020656661.1, WP_020653671.1, WP_020654169.1, WP_020655724.1, WP_020656304.1, WP_020656305.1, WP_020656306.1, WP_020651451.1